Coenzyme metabolism > thiamine pyrophosphate biosynthesis
Beta vulgaris subsp. vulgaris, MapMan bin assignment (MapMan store resource 534)

Identifier: 7.2
Parent bin: Coenzyme metabolism
Child terms with annotated genes: Coenzyme metabolism > thiamine pyrophosphate biosynthesis > pyrimidine moiety (1); Coenzyme metabolism > thiamine pyrophosphate biosynthesis > thiazole moiety (2); Coenzyme metabolism > thiamine pyrophosphate biosynthesis > bifunctional hydroxymethylpyrimidine kinase and thiamine-phosphate diphosphorylase (Th1) (1); Coenzyme metabolism > thiamine pyrophosphate biosynthesis > thiamine monophosphate phosphatase (Th2) (1); Coenzyme metabolism > thiamine pyrophosphate biosynthesis > thiamine diphosphokinase (1); Coenzyme metabolism > thiamine pyrophosphate biosynthesis > thiamine diphosphate transporter (1)

Coenzyme metabolism > thiamine pyrophosphate biosynthesis > pyrimidine moiety (1):
bv7_172570_ifcz

Coenzyme metabolism > thiamine pyrophosphate biosynthesis > thiazole moiety (2):
bv2_044050_auis bv_002290_zhyu

Coenzyme metabolism > thiamine pyrophosphate biosynthesis > bifunctional hydroxymethylpyrimidine kinase and thiamine-phosphate diphosphorylase (Th1) (1):
bv6_137070_qrxg

Coenzyme metabolism > thiamine pyrophosphate biosynthesis > thiamine monophosphate phosphatase (Th2) (1):
- bv4_077380_thzj

Coenzyme metabolism > thiamine pyrophosphate biosynthesis > thiamine diphosphokinase (1):
- bv2_037030_kstc

Coenzyme metabolism > thiamine pyrophosphate biosynthesis > thiamine diphosphate transporter (1):
- bv7_157990_noks
